Organism: Fragaria vesca subsp. Vesca
Source: Fvesca_vescaCyc enzyme list, placed on PMN pathways by enzyme name (computationally predicted pathway/genome database)

Steps:
1. chorismate => prephenate (EC 5.4.99.5)
   enzyme: chorismate mutase, encoded by FvH4_6g47770, FvH4_2g41100, FvH4_4g30560
2. prephenate + L-glutamate <=> L-arogenate + 2-oxoglutarate (EC 2.6.1.79)
   no enzyme is linked to this step in the database
3. H+ + L-arogenate => CO2 + H2O + L-phenylalanine (EC 4.2.1.91)
   enzyme: arogenate dehydratase, encoded by FvH4_3g01940, FvH4_3g29870, FvH4_3g33680
4. L-arogenate + NADP+ => L-tyrosine + CO2 + NADPH (EC 1.3.1.78)
   enzyme: arogenate dehydrogenase, encoded by FvH4_1g02170, FvH4_6g26860
   follows step 2

Genes (8): FvH4_6g47770, FvH4_2g41100, FvH4_4g30560, FvH4_3g01940, FvH4_3g29870, FvH4_3g33680, FvH4_1g02170, FvH4_6g26860

The pathway described above is: superpathway of L-phenylalanine and L-tyrosine biosynthesis

Identifier: PWY-3481
Pathway class: Amino Acid Biosynthesis
Sub-pathways: L-phenylalanine biosynthesis II; L-tyrosine biosynthesis II
Evidence in the reference record: computational

Summary (from the reference record of this pathway):
The three aromatic amino acids tryptophan, tyrosine, and phenylalanine are all derived from a common precursor chorismate. In tyrosine and phenylalanine biosynthesis, chorismate is first converted to an intermediate prephenate. There are two possible routes to synthesize phenylalanine or tyrosine from the intermediate prephenate: 1) via arogenate by the activity of prephenate aminotransferase, illustrated here, or 2) via phenylpyruvate by the activity of prephenate dehydratase for phenylalanine synthesis, or via hydroxyphenylpyruvate by the activity of prephenate dehydrogenase for tyrosine synthesis. The latter route has been confirmed in many microorganisms including E.coli and yeast. In fact, the two alternative routes have been reported co-exist in microorganisms. However, compiling evidence suggests that many plants may only employ the arogenate route for phenylalanine and tyrosine synthesis. There is so far no sound evidence support the other route in plants.
